# Butanoate metabolism - Micromonospora cathayae
KEGG pathway mcay00650
Organism: Micromonospora cathayae (Prokaryotes > Bacteria > Actinomycetota > Micromonospora)
Derived from the reference map by orthology, which does not show that the pathway is active here.
Only part of this genome's gene assignments is listed here.
Class: Metabolism > Carbohydrate metabolism

[Ketone body biosynthesis, acetyl-CoA => acetoacetate/3-hydroxybutyrate/acetone (module M00088, partly present)]
1) Acetyl-CoA <=> Acetoacetyl-CoA. 2 Acetyl-CoA <=> CoA + Acetoacetyl-CoA (R00238, EC 2.3.1.9). Catalysed by acetyl-CoA C-acetyltransferase: PVK37_11075.
2) Acetoacetyl-CoA + Acetyl-CoA => (S)-3-Hydroxy-3-methylglutaryl-CoA. Reaction R01978.
3) (S)-3-Hydroxy-3-methylglutaryl-CoA => Acetoacetate + Acetyl-CoA. (S)-3-Hydroxy-3-methylglutaryl-CoA <=> Acetyl-CoA + Acetoacetate (R01360, EC 4.1.3.4). Catalysed by hydroxymethylglutaryl-CoA lyase: PVK37_06465.
4) Acetoacetate <=> (R)-3-Hydroxybutanoate. (R)-3-Hydroxybutanoate + NAD+ <=> Acetoacetate + NADH + H+ (R01361, EC 1.1.1.30). Catalysed by 3-hydroxybutyrate dehydrogenase: PVK37_17390.
5) From the product of step 3: Acetoacetate => Acetone. Reaction R01366.

[Further reactions]
- 4-Aminobutanoate <=> Succinate semialdehyde. 4-Aminobutanoate + 2-Oxoglutarate <=> Succinate semialdehyde + L-Glutamate (R01648, EC 2.6.1.19). Catalysed by 4-aminobutyrate aminotransferase / (S)-3-amino-2-methylpropionate transaminase / 5-aminovalerate transaminase: gabT (PVK37_11490), gabT (PVK37_23780).
- Succinate <=> Fumarate. Quinone + Succinate <=> Hydroquinone + Fumarate (R02164, EC 1.3.5.1). Catalysed by succinate dehydrogenase flavoprotein subunit: PVK37_01620; succinate dehydrogenase iron-sulfur subunit: PVK37_01625.
- Pyruvate => (S)-2-Acetolactate. (S)-2-Acetolactate + CO2 <=> 2 Pyruvate (R00226, EC 2.2.1.6). Catalysed by acetolactate synthase I/III small subunit: ilvN (PVK37_13605).
- Pyruvate => Acetyl-CoA. 2 Reduced ferredoxin + Acetyl-CoA + CO2 + 2 H+ <=> 2 Oxidized ferredoxin + Pyruvate + CoA (R01196, EC 1.2.7.11). Catalysed by 2-oxoglutarate/2-oxoacid ferredoxin oxidoreductase subunit beta: PVK37_09630.
